Teichoic acid biosynthesis - Serratia rubidaea
KEGG pathway srz00552
Organism: Serratia rubidaea (Prokaryotes > Bacteria > Enterobacteria > Serratia)
Derived from the reference map by orthology, which does not show that the pathway is active here.
Class: Metabolism > Glycan biosynthesis and metabolism

## Reactions
di-trans,poly-cis-Undecaprenyl diphosphate => di-trans,poly-cis-Undecaprenyl phosphate. di-trans,poly-cis-Undecaprenyl diphosphate + H2O <=> di-trans,poly-cis-Undecaprenyl phosphate + Orthophosphate (R05627, EC 3.6.1.27). Catalysed by undecaprenyl-diphosphatase: AXX16_1127; undecaprenyl-diphosphatase: AXX16_3548.
UDP-N-acetyl-D-glucosamine + di-trans,poly-cis-Undecaprenyl phosphate => N-Acetyl-alpha-D-glucosaminyl-diphospho-ditrans,octacis-undecaprenol. UDP-N-acetyl-D-glucosamine + di-trans,poly-cis-Undecaprenyl phosphate <=> N-Acetyl-alpha-D-glucosaminyl-diphospho-ditrans,octacis-undecaprenol + UMP (R12859, EC 2.7.8.33). Catalysed by UDP-GlcNAc:undecaprenyl-phosphate/decaprenyl-phosphate GlcNAc-1-phosphate transferase: AXX16_0396, AXX16_2370.
